# Virion - Ebolavirus, Lyssavirus and Morbillivirus - Phyllostomus hastatus (greater spear-nosed bat)
KEGG pathway phas03265
Organism: Phyllostomus hastatus (greater spear-nosed bat) (Eukaryotes > Animals > Mammals > Chiroptera)
Derived from the reference map by orthology, which does not show that the pathway is active here.
Class: Genetic Information Processing > Information processing in viruses

Genes:
  NGFR (123817259): tumor necrosis factor receptor superfamily member 16 [K02583]
  123813409: membrane cofactor protein-like [K04007]
  123830179: membrane cofactor protein-like [K04007]
  CHRNA1 (123829752): acetylcholine receptor subunit alpha [K04803]
  NCAM1 (123817874): neural cell adhesion molecule 1 isoform X1 [K06491]
  NCAM2 (123827229): neural cell adhesion molecule 2 isoform X1 [K06491]
  SLAMF1 (123820620): signaling lymphocytic activation molecule family member 1 [K06536]
  123826568: CD209 antigen-like protein 2 isoform X1 [K06563]
  NECTIN4 (123818530): nectin-4 isoform X1 [K06593]
  ASGR1 (123809251): asialoglycoprotein receptor 1 [K10063]
  NPC1 (123826427): NPC intracellular cholesterol transporter 1 [K12385]
  FCGR2B (123818559): low affinity immunoglobulin gamma Fc region receptor II-b isoform X1 [K12560]
